Organism: Lonicera japonica
Source: MapMan bin assignment (PLAZA 5.0)

Methylation reader component MRG (3):
Lj4A764T9 Lj7A78G57 Lj4C156T11

MapMan bin: Chromatin organisation > post-translational histone modification > histone acetylation > NuA4 histone acetyltransferase complex > TINTIN module
Identifier: 12.3.1.1.3
Parent bin: Chromatin organisation > post-translational histone modification > histone acetylation > NuA4 histone acetyltransferase complex
Child terms with annotated genes: Chromatin organisation > post-translational histone modification > histone acetylation > NuA4 histone acetyltransferase complex > TINTIN module > methylation reader component MRG (3)
